MapMan bin: RNA biosynthesis > transcriptional regulation > transcriptional co-activator (BET/GTE)
Species: Amborella trichopoda
Database: MapMan bin assignment (PLAZA 5.0)
Identifier: 15.5.52
Parent bin: RNA biosynthesis > transcriptional regulation

Genes assigned to this bin (7):
ATR0127G023 ATR0568G145 ATR0602G184 ATR0686G245 ATR0763G091 ATR0800G076 ATR1102G025
